Organism: Arabis alpina
Source: PlantRegMap
Method: promoter motif matches that lie in conserved elements or pass the FunTFBS conservation filter

Targets with a functional binding site (FunTFBS) (37):
AALP_AA2G235200, AALP_AA8G261500, AALP_AA4G267900, AALP_AA1G320600, AALP_AA7G260900, AALP_AA7G017200, AALP_AA4G174400, AALP_AA5G033200, AALP_AA1G062800, AALP_AA1G267100, AALP_AA2G128700, AALP_AA7G273100, AALP_AA8G069900, AALP_AA4G211600, AALP_AA8G460800, AALP_AA8G508700, AALP_AA4G248700, AALP_AA3G238800, AALP_AAs59949U000300, AALP_AA7G087000, AALP_AA7G243400, AALP_AA6G305300, AALP_AA8G179100, AALP_AAs51321U000800, AALP_AA4G127400,
AALP_AA7G268000, AALP_AA7G213900, AALP_AAs61778U000200, AALP_AA4G248800, AALP_AA2G136900, AALP_AA4G158300, AALP_AA1G135400, AALP_AA8G130800, AALP_AA7G260800, AALP_AA6G105600, AALP_AA4G113900, AALP_AA8G084600

Targets with a motif in a conserved element (134):
AALP_AA8G328100, AALP_AA1G134400, AALP_AA1G171400, AALP_AA6G027700, AALP_AA5G148500, AALP_AA2G108300, AALP_AA8G399200, AALP_AAs39140U000400, AALP_AA1G279700, AALP_AA7G242500, AALP_AA7G232800, AALP_AA8G473000, AALP_AA5G232700, AALP_AAs39140U000500, AALP_AA4G151400, AALP_AA3G235600, AALP_AA8G480600, AALP_AA8G362000, AALP_AA3G204800, AALP_AA6G189300, AALP_AA2G053600, AALP_AAs42697U000400, AALP_AA8G005500, AALP_AA4G132700, AALP_AA7G258100,
AALP_AA3G019400, AALP_AA3G011900, AALP_AA3G315300, AALP_AA7G068200, AALP_AA3G304000, AALP_AA1G007300, AALP_AA5G286100, AALP_AA3G291700, AALP_AA8G343800, AALP_AA8G301400, AALP_AA6G169900, AALP_AA6G313600, AALP_AA5G265300, AALP_AA7G200500, AALP_AA4G206500, AALP_AA8G361900, AALP_AA5G238100, AALP_AA5G189400, AALP_AA3G130000, AALP_AA7G013000, AALP_AA8G263100, AALP_AA4G215500, AALP_AA3G264700, AALP_AA3G365000, AALP_AA5G256500,
AALP_AA7G242800, AALP_AA3G362200, AALP_AA5G000900, AALP_AA5G169700, AALP_AAs66918U000100, AALP_AA7G276700, AALP_AAs66747U000600, AALP_AA6G215500, AALP_AA2G216000, AALP_AA4G220300, AALP_AA6G100000, AALP_AA6G046700, AALP_AA4G135000, AALP_AA3G049500, AALP_AA5G286300, AALP_AA7G011700, AALP_AA3G164200, AALP_AA3G176700, AALP_AA6G181000, AALP_AA8G314500, AALP_AA8G398800, AALP_AA1G185400, AALP_AA7G253100, AALP_AA2G239400, AALP_AA5G225900,
AALP_AA8G301300, AALP_AA8G161100, AALP_AA6G129600, AALP_AA7G201900, AALP_AA3G179100, AALP_AA4G155900, AALP_AA3G027500, AALP_AA2G219000, AALP_AA4G235100, AALP_AA2G145600, AALP_AAs63430U000100, AALP_AA6G015200, AALP_AA6G303800, AALP_AA3G102700, AALP_AA4G269200, AALP_AA8G515900, AALP_AA1G153000, AALP_AA2G024800, AALP_AA8G480500, AALP_AA6G248700, AALP_AA1G153100, AALP_AA3G180500, AALP_AA2G002300, AALP_AA8G210500, AALP_AA8G011500,
AALP_AA4G235200, AALP_AA7G206900, AALP_AA8G076800, AALP_AA8G452800, AALP_AA3G352000, AALP_AA8G464600, AALP_AA5G097900, AALP_AA7G118200, AALP_AA8G487100, AALP_AA1G239400, AALP_AA8G314400, AALP_AA8G022100, AALP_AA5G232400, AALP_AA3G294200, AALP_AA1G071500, AALP_AA3G127600, AALP_AA5G144000, AALP_AA3G326900, AALP_AA1G132000, AALP_AA5G286200, AALP_AA8G003400, AALP_AA4G269300, AALP_AA5G023300, AALP_AA2G185700, AALP_AA8G157500,
AALP_AA2G151500, AALP_AA7G068300, AALP_AA1G010800, AALP_AA8G485200, AALP_AA4G270600, AALP_AA5G064600, AALP_AA1G085500, AALP_AA7G150700, AALP_AA5G259800

Regulon: AALP_AA7G000700 targets
